arsenate reduction (respiratory)

Organism: Zea mays CML333
Source: MaizeGDB_E2P2_CML333 E2P2 pathway table (computationally predicted pathway/genome database)

Reactions in order:
1. arsenous acid + an oxidized electron carrier + H2O <=> arsenate + a reduced two electron carrier + 2 H+ (EC 1.20.99.1; 1.20.99.1-RXN)
   enzyme: arsenate reductase (donor), encoded by Zm00026ab000710, Zm00026ab025940, Zm00026ab025950, Zm00026ab025960, Zm00026ab025970, Zm00026ab396050

Genes (6): Zm00026ab000710, Zm00026ab025940, Zm00026ab025950, Zm00026ab025960, Zm00026ab025970, Zm00026ab396050

Identifier: PWY-4601
Pathway class: Anaerobic Respiration
Expected taxonomic range: Bacteria
